DNA replication in Rosellinia necatrix

Class: Genetic information processing. Proteins placed by automatic annotation (unreviewed entries).

Member: ribonucleoside-diphosphate reductase (EC 1.17.4.1). Genes: SAMD00023353_1300830 (A0A1W2TCH3)
  a 2'-deoxyribonucleoside 5'-diphosphate + [thioredoxin]-disulfide + H2O = a ribonucleoside 5'-diphosphate + [thioredoxin]-dithiol [RHEA:23252]
